L-proline biosynthesis in Clostridium tepidiprofundi DSM 19306

Class: Amino-acid biosynthesis. Proteins placed by automatic annotation (unreviewed entries).

Sub-pathway: L-proline from L-glutamate 5-semialdehyde
Step 1 of 1: pyrroline-5-carboxylate reductase (EC 1.5.1.2). Genes: proC (CLTEP_03680, A0A151B7W0)
  L-proline + NAD(+) = (S)-1-pyrroline-5-carboxylate + NADH + 2 H(+) [RHEA:14105]
  L-proline + NADP(+) = (S)-1-pyrroline-5-carboxylate + NADPH + 2 H(+) [RHEA:14109]
